One subsystem of AGORA2 Paeniclostridium sordellii R32462, a genome-scale metabolic model of Paeniclostridium sordellii R32462, version 2.01: 148 reactions and 19 genes (part 1 of 2).
Reactions are grouped by the subsystem they have in other AGORA2 strains.

1. 14-methyl-hexa-decanoyl-ACP[acyl-carrier-protein] transferase, EC 2.3.1.180
   14-methyl-hexa-decanoyl-ACP + CoA ⇌ acyl carrier protein + fa12coa,Anteiso-C17:0 CoA Anteisoheptadecanoyl-CoA  (cytoplasm)
   Genes: Paeniclostridium_sordellii_R32462__.RAST.CDS.2486

2. 2-methylbutanoyl-CoA[acyl-carrier-protein] transferase, EC 2.3.1.180
   2-methylbutanoyl-CoA(4-) + acyl carrier protein ⇌ 2-methylbutanoyl-ACP,2-methylbutyryl-ACP + CoA  (cytoplasm)
   Genes: Paeniclostridium_sordellii_R32462__.RAST.CDS.2486

3. 12-methyl-tetra-decanoyl-ACP[acyl-carrier-protein] transferase, EC 2.3.1.180
   12-methyl-tetra-decanoyl-ACP + CoA ⇌ acyl carrier protein + fa4coa,Anteiso-C15:0 CoA Anteisopentadecanoyl-CoA  (cytoplasm)
   Genes: Paeniclostridium_sordellii_R32462__.RAST.CDS.2486

4. 2-methylpropionyl-CoA[acyl-carrier-protein] transferase, EC 2.3.1.180
   acyl carrier protein + isobutyryl-CoA(4-) ⇌ 2-methylpropionyl-ACP,isobutyryl-ACP + CoA  (cytoplasm)
   Genes: Paeniclostridium_sordellii_R32462__.RAST.CDS.2486

5. 14-methyl-pentadecanoyl-ACP[acyl-carrier-protein] transferase, EC 2.3.1.180
   14-methyl-pentadecanoyl-ACP + CoA ⇌ acyl carrier protein + fa6coa,Iso-C16:0 CoA Isohexadecanoyl-CoA  (cytoplasm)
   Genes: Paeniclostridium_sordellii_R32462__.RAST.CDS.2486

6. 15-methyl-hexa-decanoyl-ACP[acyl-carrier-protein] transferase, EC 2.3.1.180
   15-methyl-hexa-decanoyl-ACP + CoA ⇌ acyl carrier protein + fa11coa, Iso-C17:0 CoA Isoheptadecanoyl-CoA  (cytoplasm)
   Genes: Paeniclostridium_sordellii_R32462__.RAST.CDS.2486

7. 13-methyl-tetra-decanoyl-ACP[acyl-carrier-protein] transferase, EC 2.3.1.180
   13-methyl-tetra-decanoyl-ACP + CoA ⇌ acyl carrier protein + fa3coa,Iso-C15:0 CoA Isopentadecanoyl-CoA  (cytoplasm)
   Genes: Paeniclostridium_sordellii_R32462__.RAST.CDS.2486

8. 12-methyl-tridecanoyl-ACP[acyl-carrier-protein] transferase, EC 2.3.1.180
   12-methyl-tridecanoyl-ACP + CoA ⇌ acyl carrier protein + fa1coa,Iso-C14:0 CoA Isotetradecanoyl-CoA  (cytoplasm)
   Genes: Paeniclostridium_sordellii_R32462__.RAST.CDS.2486

9. 3-methylbutanoyl-CoA[acyl-carrier-protein] transferase, EC 2.3.1.180
   acyl carrier protein + Isovaleryl-CoA ⇌ 3-methylbutanoyl-ACP,isovaleryl-ACP + CoA  (cytoplasm)
   Genes: Paeniclostridium_sordellii_R32462__.RAST.CDS.2486

10. hexadecanoyl-ACP[acyl-carrier-protein] transferase, EC 2.3.1.180
   CoA + Palmitoyl-ACP (n-C16:0ACP) ⇌ acyl carrier protein + Palmitoyl-CoA (n-C16:0CoA)  (cytoplasm)
   Genes: Paeniclostridium_sordellii_R32462__.RAST.CDS.2486

11. stearyl-ACP[acyl-carrier-protein] transferase, EC 2.3.1.180
   CoA + Octadecanoyl-ACP (n-C18:0ACP) ⇌ acyl carrier protein + Stearoyl-CoA (n-C18:0CoA)  (cytoplasm)
   Genes: Paeniclostridium_sordellii_R32462__.RAST.CDS.2486

12. tetradecanoyl-ACP[acyl-carrier-protein] transferase, EC 2.3.1.180
   CoA + Myristoyl-ACP (n-C14:0ACP) ⇌ acyl carrier protein + Tetradecanoyl-CoA (n-C14:0CoA)  (cytoplasm)
   Genes: Paeniclostridium_sordellii_R32462__.RAST.CDS.2486

13. myristoyl-1-acylglycerol-3-phosphate O-acyltransferase, EC 2.3.1.51
   1-tetradecanoyl-sn-glycerol 3-phosphate + Tetradecanoyl-CoA (n-C14:0CoA) → CoA + 1,2-ditetradecanoyl-sn-glycerol 3-phosphate  (cytoplasm)
   Genes: Paeniclostridium_sordellii_R32462__.RAST.CDS.896 or Paeniclostridium_sordellii_R32462__.RAST.CDS.930

14. CDP-diacylglycerol synthetase (n-C14:0), EC 2.7.7.41
   CTP + H+ + 1,2-ditetradecanoyl-sn-glycerol 3-phosphate → CDP-1,2-ditetradecanoylglycerol + Diphosphate  (cytoplasm)
   Genes: Paeniclostridium_sordellii_R32462__.RAST.CDS.181

15. Phosphatidylglycerol synthase (n-C14:0), EC 2.7.8.5
   CDP-1,2-ditetradecanoylglycerol + Glycerol 3-phosphate → CMP + H+ + Phosphatidylglycerophosphate (ditetradecanoyl, n-C14:0)  (cytoplasm)
   Genes: Paeniclostridium_sordellii_R32462__.RAST.CDS.1918 or Paeniclostridium_sordellii_R32462__.RAST.CDS.168

16. stearoyl-1-acylglycerol-3-phosphate O-acyltransferase, EC 2.3.1.51
   1-octadecanoyl-sn-glycerol 3-phosphate + Stearoyl-CoA (n-C18:0CoA) → CoA + 1,2-dioctadecanoyl-sn-glycerol 3-phosphate  (cytoplasm)
   Genes: Paeniclostridium_sordellii_R32462__.RAST.CDS.930 or Paeniclostridium_sordellii_R32462__.RAST.CDS.896

17. CDP-diacylglycerol synthetase (n-C18:0), EC 2.7.7.41
   CTP + H+ + 1,2-dioctadecanoyl-sn-glycerol 3-phosphate → CDP-1,2-dioctadecanoylglycerol + Diphosphate  (cytoplasm)
   Genes: Paeniclostridium_sordellii_R32462__.RAST.CDS.181

18. Phosphatidylglycerol synthase (n-C18:0), EC 2.7.8.5
   CDP-1,2-dioctadecanoylglycerol + Glycerol 3-phosphate → CMP + H+ + Phosphatidylglycerophosphate (dioctadecanoyl, n-C18:0)  (cytoplasm)
   Genes: Paeniclostridium_sordellii_R32462__.RAST.CDS.1918 or Paeniclostridium_sordellii_R32462__.RAST.CDS.168

19. phosphatidylglycerol phosphate phosphatase (n-C18:0), EC 3.1.3.27
   H2O + Phosphatidylglycerophosphate (dioctadecanoyl, n-C18:0) → Phosphatidylglycerol (dioctadecanoyl, n-C18:0) + phosphate  (cytoplasm)

20. stearoyl-cardiolipin synthase, EC 2.7.8.-
   2 Phosphatidylglycerol (dioctadecanoyl, n-C18:0) ⇌ cardiolipin (tetraoctadecanoyl, n-C18:0) + Glycerol  (cytoplasm)
   Genes: Paeniclostridium_sordellii_R32462__.RAST.CDS.3066 or Paeniclostridium_sordellii_R32462__.RAST.CDS.2823

21. myristoyl-cardiolipin synthase, EC 2.7.8.-
   2 Phosphatidylglycerol (ditetradecanoyl, n-C14:0) ⇌ cardiolipin (tetratetradecanoyl, n-C14:0) + Glycerol  (cytoplasm)
   Genes: Paeniclostridium_sordellii_R32462__.RAST.CDS.2823 or Paeniclostridium_sordellii_R32462__.RAST.CDS.3066

22. palmitoyl-cardiolipin synthase, EC 2.7.8.-
   2 Phosphatidylglycerol (dihexadecanoyl, n-C16:0) ⇌ cardiolipin (tetrahexadecanoyl, n-C16:0) + Glycerol  (cytoplasm)
   Genes: Paeniclostridium_sordellii_R32462__.RAST.CDS.3066 or Paeniclostridium_sordellii_R32462__.RAST.CDS.2823

23. anteisopentadecanoyl-cardiolipin synthase, EC 2.7.8.-
   2 Phosphatidylglycerol (12-methyl-tetradecanoyl, anteiso-C15) ⇌ cardiolipin (12-methyl-tetradecanoyl, anteiso-C15) + Glycerol  (cytoplasm)
   Genes: Paeniclostridium_sordellii_R32462__.RAST.CDS.3066 or Paeniclostridium_sordellii_R32462__.RAST.CDS.2823

24. anteisoheptadecanoyl-cardiolipin synthase, EC 2.7.8.-
   2 Phosphatidylglycerol (14-methyl-hexadecanoyl, anteiso-C17) ⇌ cardiolipin (14-methyl-hexadecanoyl, anteiso-C17) + Glycerol  (cytoplasm)
   Genes: Paeniclostridium_sordellii_R32462__.RAST.CDS.2823 or Paeniclostridium_sordellii_R32462__.RAST.CDS.3066

25. isotetradecanoyl-cardiolipin synthase, EC 2.7.8.-
   2 Phosphatidylglycerol (12-methyltridecanoyl, iso-C14) ⇌ cardiolipin (12-methyl-tridecanoyl, iso-C14) + Glycerol  (cytoplasm)
   Genes: Paeniclostridium_sordellii_R32462__.RAST.CDS.3066 or Paeniclostridium_sordellii_R32462__.RAST.CDS.2823

26. isopentadecanoyl-cardiolipin synthase, EC 2.7.8.-
   2 Phosphatidylglycerol (13-methyltetradecanoyl, iso-C15) ⇌ cardiolipin (13-methyl-tetradecanoyl, iso-C15) + Glycerol  (cytoplasm)
   Genes: Paeniclostridium_sordellii_R32462__.RAST.CDS.3066 or Paeniclostridium_sordellii_R32462__.RAST.CDS.2823

27. isohexadecanoyl-cardiolipin synthase, EC 2.7.8.-
   2 Phosphatidylglycerol (14-methylpentadecanoyl, iso-C16) ⇌ cardiolipin (14-methyl-pentadecanoyl, iso-C16) + Glycerol  (cytoplasm)
   Genes: Paeniclostridium_sordellii_R32462__.RAST.CDS.3066 or Paeniclostridium_sordellii_R32462__.RAST.CDS.2823

28. isoheptadecanoyl-cardiolipin synthase, EC 2.7.8.-
   2 Phosphatidylglycerol (15-methyl-hexadecanoyl, iso-C17) ⇌ cardiolipin (15-methyl-hexadecanoyl, iso-C17) + Glycerol  (cytoplasm)
   Genes: Paeniclostridium_sordellii_R32462__.RAST.CDS.2823 or Paeniclostridium_sordellii_R32462__.RAST.CDS.3066

29. Glycerol dehydrogenase, EC 1.1.1.6
   Glycerol + NAD+ → glycerone + H+ + NADH  (cytoplasm)
   Genes: Paeniclostridium_sordellii_R32462__.RAST.CDS.2644

30. dihydroxyacetone kinase, EC 2.7.1.29
   ATP + glycerone → ADP + Dihydroxyacetone phosphate + H+  (cytoplasm)
   Genes: Paeniclostridium_sordellii_R32462__.RAST.CDS.2643

31. Glycerol-3-Phosphate Dehydrogenase (NAD), EC 1.1.1.94
   Glycerol 3-phosphate + NAD+ ⇌ Dihydroxyacetone phosphate + H+ + NADH  (cytoplasm)
   Genes: Paeniclostridium_sordellii_R32462__.RAST.CDS.2541

32. Glycerol Kinase, EC 2.7.1.30
   ATP + Glycerol → ADP + Glycerol 3-phosphate + H+  (cytoplasm)
   Genes: Paeniclostridium_sordellii_R32462__.RAST.CDS.146 or Paeniclostridium_sordellii_R32462__.RAST.CDS.1698

33. glycerol-3-phosphate acyltransferase (C12:0), EC 2.3.1.15
   Dodecanoyl-ACP (n-C12:0ACP) + Glycerol 3-phosphate → 1-acyl-sn-glycerol 3-phosphate(2-) + acyl carrier protein  (cytoplasm)
   Genes: Paeniclostridium_sordellii_R32462__.RAST.CDS.2542 and Paeniclostridium_sordellii_R32462__.RAST.CDS.2489

34. 1-tetradecanoyl-sn-glycerol 3-phosphate O-acyltransferase (n-C12:0), EC 2.3.1.51
   1-acyl-sn-glycerol 3-phosphate(2-) + Dodecanoyl-ACP (n-C12:0ACP) → acyl carrier protein + 1,2-didodecanoyl-sn-glycerol 3-phosphate  (cytoplasm)
   Genes: Paeniclostridium_sordellii_R32462__.RAST.CDS.896 or Paeniclostridium_sordellii_R32462__.RAST.CDS.930

35. CDP-diacylglycerol synthetase (n-C12:0), EC 2.7.7.41
   CTP + H+ + 1,2-didodecanoyl-sn-glycerol 3-phosphate → CDP-1,2-didodecanoylglycerol + Diphosphate  (cytoplasm)
   Genes: Paeniclostridium_sordellii_R32462__.RAST.CDS.181

36. Phosphatidylglycerol synthase (n-C12:0), EC 2.7.8.5
   CDP-1,2-didodecanoylglycerol + Glycerol 3-phosphate → CMP + H+ + Phosphatidylglycerophosphate (didodecanoyl, n-C12:0)  (cytoplasm)
   Genes: Paeniclostridium_sordellii_R32462__.RAST.CDS.168 or Paeniclostridium_sordellii_R32462__.RAST.CDS.1918

37. Lysophospholipase L1 (2-acylglycerophosphotidate, n-C12:0), EC 3.1.1.5
   1-acyl-sn-glycerol 3-phosphate(2-) + H2O → laurate + Glycerol 3-phosphate + H+  (cytoplasm)
   Genes: Paeniclostridium_sordellii_R32462__.RAST.CDS.589

38. glycerol-3-phosphate acyltransferase (C14:0), EC 2.3.1.15
   Glycerol 3-phosphate + Myristoyl-ACP (n-C14:0ACP) → 1-tetradecanoyl-sn-glycerol 3-phosphate + acyl carrier protein  (cytoplasm)
   Genes: Paeniclostridium_sordellii_R32462__.RAST.CDS.2489 and Paeniclostridium_sordellii_R32462__.RAST.CDS.2542

39. 1-tetradecanoyl-sn-glycerol 3-phosphate O-acyltransferase (n-C14:0), EC 2.3.1.51
   1-tetradecanoyl-sn-glycerol 3-phosphate + Myristoyl-ACP (n-C14:0ACP) → acyl carrier protein + 1,2-ditetradecanoyl-sn-glycerol 3-phosphate  (cytoplasm)
   Genes: Paeniclostridium_sordellii_R32462__.RAST.CDS.930 or Paeniclostridium_sordellii_R32462__.RAST.CDS.896

40. Lysophospholipase L1 (2-acylglycerophosphotidate, n-C14:0), EC 3.1.1.5
   1-tetradecanoyl-sn-glycerol 3-phosphate + H2O → Glycerol 3-phosphate + H+ + tetradecanoate (n-C14:0)  (cytoplasm)
   Genes: Paeniclostridium_sordellii_R32462__.RAST.CDS.589

41. glycerol-3-phosphate acyltransferase (C14:1), EC 2.3.1.15
   Glycerol 3-phosphate + cis-tetradec-7-enoyl-[acyl-carrier protein] (n-C14:1) → 1-tetradec-7-enoyl-sn-glycerol 3-phosphate + acyl carrier protein  (cytoplasm)
   Genes: Paeniclostridium_sordellii_R32462__.RAST.CDS.2489 and Paeniclostridium_sordellii_R32462__.RAST.CDS.2542

42. 1-tetradec-7-enoyl-sn-glycerol 3-phosphate O-acyltransferase (n-C14:1), EC 2.3.1.51
   1-tetradec-7-enoyl-sn-glycerol 3-phosphate + cis-tetradec-7-enoyl-[acyl-carrier protein] (n-C14:1) → acyl carrier protein + 1,2-ditetradec-7-enoyl-sn-glycerol 3-phosphate  (cytoplasm)
   Genes: Paeniclostridium_sordellii_R32462__.RAST.CDS.930 or Paeniclostridium_sordellii_R32462__.RAST.CDS.896

43. CDP-diacylglycerol synthetase (n-C14:1), EC 2.7.7.41
   CTP + H+ + 1,2-ditetradec-7-enoyl-sn-glycerol 3-phosphate → CDP-1,2-ditetradec-7-enoylglycerol + Diphosphate  (cytoplasm)
   Genes: Paeniclostridium_sordellii_R32462__.RAST.CDS.181

44. Phosphatidylglycerol synthase (n-C14:1), EC 2.7.8.5
   CDP-1,2-ditetradec-7-enoylglycerol + Glycerol 3-phosphate → CMP + H+ + Phosphatidylglycerophosphate (ditetradec-7-enoyl, n-C14:1)  (cytoplasm)
   Genes: Paeniclostridium_sordellii_R32462__.RAST.CDS.1918 or Paeniclostridium_sordellii_R32462__.RAST.CDS.168

45. Lysophospholipase L1 (2-acylglycerophosphotidate, n-C14:1), EC 3.1.1.5
   1-tetradec-7-enoyl-sn-glycerol 3-phosphate + H2O → Glycerol 3-phosphate + H+ + tetradecenoate (n-C14:1)  (cytoplasm)
   Genes: Paeniclostridium_sordellii_R32462__.RAST.CDS.589

46. glycerol-3-phosphate acyltransferase (C16:0), EC 2.3.1.15
   Glycerol 3-phosphate + Palmitoyl-ACP (n-C16:0ACP) → 1-hexadecanoyl-sn-glycerol 3-phosphate + acyl carrier protein  (cytoplasm)
   Genes: Paeniclostridium_sordellii_R32462__.RAST.CDS.2542 and Paeniclostridium_sordellii_R32462__.RAST.CDS.2489

47. palmitoyl-1-acylglycerol-3-phosphate O-acyltransferase, EC 2.3.1.51
   1-hexadecanoyl-sn-glycerol 3-phosphate + Palmitoyl-CoA (n-C16:0CoA) → CoA + 1,2-dihexadecanoyl-sn-glycerol 3-phosphate  (cytoplasm)
   Genes: Paeniclostridium_sordellii_R32462__.RAST.CDS.930 or Paeniclostridium_sordellii_R32462__.RAST.CDS.896

48. CDP-diacylglycerol synthetase (n-C16:0), EC 2.7.7.41
   CTP + H+ + 1,2-dihexadecanoyl-sn-glycerol 3-phosphate → CDP-1,2-dihexadecanoylglycerol + Diphosphate  (cytoplasm)
   Genes: Paeniclostridium_sordellii_R32462__.RAST.CDS.181

49. Phosphatidylglycerol synthase (n-C16:0), EC 2.7.8.5
   CDP-1,2-dihexadecanoylglycerol + Glycerol 3-phosphate → CMP + H+ + Phosphatidylglycerophosphate (dihexadecanoyl, n-C16:0)  (cytoplasm)
   Genes: Paeniclostridium_sordellii_R32462__.RAST.CDS.1918 or Paeniclostridium_sordellii_R32462__.RAST.CDS.168

50. 1-hexadecanoyl-sn-glycerol 3-phosphate O-acyltransferase (n-C16:0), EC 2.3.1.51
   1-hexadecanoyl-sn-glycerol 3-phosphate + Palmitoyl-ACP (n-C16:0ACP) → acyl carrier protein + 1,2-dihexadecanoyl-sn-glycerol 3-phosphate  (cytoplasm)
   Genes: Paeniclostridium_sordellii_R32462__.RAST.CDS.896 or Paeniclostridium_sordellii_R32462__.RAST.CDS.930

51. Lysophospholipase L1 (2-acylglycerophosphotidate, n-C16:0), EC 3.1.1.5
   1-hexadecanoyl-sn-glycerol 3-phosphate + H2O → Glycerol 3-phosphate + H+ + Hexadecanoate (n-C16:0)  (cytoplasm)
   Genes: Paeniclostridium_sordellii_R32462__.RAST.CDS.589

52. glycerol-3-phosphate acyltransferase (C16:1), EC 2.3.1.15
   Glycerol 3-phosphate + cis-hexadec-9-enoyl-[acyl-carrier protein] (n-C16:1) → 1-hexadec-9-enoyl-sn-glycerol 3-phosphate + acyl carrier protein  (cytoplasm)
   Genes: Paeniclostridium_sordellii_R32462__.RAST.CDS.2489 and Paeniclostridium_sordellii_R32462__.RAST.CDS.2542

53. 1-hexadec-7-enoyl-sn-glycerol 3-phosphate O-acyltransferase (n-C16:1), EC 2.3.1.51
   1-hexadec-9-enoyl-sn-glycerol 3-phosphate + cis-hexadec-9-enoyl-[acyl-carrier protein] (n-C16:1) → acyl carrier protein + 1,2-dihexadec-9-enoyl-sn-glycerol 3-phosphate  (cytoplasm)
   Genes: Paeniclostridium_sordellii_R32462__.RAST.CDS.896 or Paeniclostridium_sordellii_R32462__.RAST.CDS.930

54. CDP-diacylglycerol synthetase (n-C16:1), EC 2.7.7.41
   CTP + H+ + 1,2-dihexadec-9-enoyl-sn-glycerol 3-phosphate → CDP-1,2-dihexadec-9-enoylglycerol + Diphosphate  (cytoplasm)
   Genes: Paeniclostridium_sordellii_R32462__.RAST.CDS.181

55. Phosphatidylglycerol synthase (n-C16:1), EC 2.7.8.5
   CDP-1,2-dihexadec-9-enoylglycerol + Glycerol 3-phosphate → CMP + H+ + Phosphatidylglycerophosphate (dihexadec-9-enoyl, n-C16:1)  (cytoplasm)
   Genes: Paeniclostridium_sordellii_R32462__.RAST.CDS.168 or Paeniclostridium_sordellii_R32462__.RAST.CDS.1918

56. Lysophospholipase L1 (2-acylglycerophosphotidate, n-C16:1), EC 3.1.1.5
   1-hexadec-9-enoyl-sn-glycerol 3-phosphate + H2O → Glycerol 3-phosphate + H+ + Hexadecenoate (n-C16:1)  (cytoplasm)
   Genes: Paeniclostridium_sordellii_R32462__.RAST.CDS.589

57. glycerol-3-phosphate acyltransferase (C18:0), EC 2.3.1.15
   Glycerol 3-phosphate + Octadecanoyl-ACP (n-C18:0ACP) → 1-octadecanoyl-sn-glycerol 3-phosphate + acyl carrier protein  (cytoplasm)
   Genes: Paeniclostridium_sordellii_R32462__.RAST.CDS.2489 and Paeniclostridium_sordellii_R32462__.RAST.CDS.2542

58. 1-octadecanoyl-sn-glycerol 3-phosphate O-acyltransferase (n-C18:0), EC 2.3.1.51
   1-octadecanoyl-sn-glycerol 3-phosphate + Octadecanoyl-ACP (n-C18:0ACP) → acyl carrier protein + 1,2-dioctadecanoyl-sn-glycerol 3-phosphate  (cytoplasm)
   Genes: Paeniclostridium_sordellii_R32462__.RAST.CDS.930 or Paeniclostridium_sordellii_R32462__.RAST.CDS.896

59. Lysophospholipase L1 (2-acylglycerophosphotidate, n-C18:0), EC 3.1.1.5
   1-octadecanoyl-sn-glycerol 3-phosphate + H2O → Glycerol 3-phosphate + H+ + octadecanoate (n-C18:0)  (cytoplasm)
   Genes: Paeniclostridium_sordellii_R32462__.RAST.CDS.589

60. glycerol-3-phosphate acyltransferase (C18:1), EC 2.3.1.15
   Glycerol 3-phosphate + cis-octadec-11-enoyl-[acyl-carrier protein] (n-C18:1) → 1-octadec-11-enoyl-sn-glycerol 3-phosphate + acyl carrier protein  (cytoplasm)
   Genes: Paeniclostridium_sordellii_R32462__.RAST.CDS.2489 and Paeniclostridium_sordellii_R32462__.RAST.CDS.2542

61. 1-octadec-7-enoyl-sn-glycerol 3-phosphate O-acyltransferase (n-C18:1), EC 2.3.1.51
   1-octadec-11-enoyl-sn-glycerol 3-phosphate + cis-octadec-11-enoyl-[acyl-carrier protein] (n-C18:1) → acyl carrier protein + 1,2-dioctadec-11-enoyl-sn-glycerol 3-phosphate  (cytoplasm)
   Genes: Paeniclostridium_sordellii_R32462__.RAST.CDS.930 or Paeniclostridium_sordellii_R32462__.RAST.CDS.896

62. CDP-diacylglycerol synthetase (n-C18:1), EC 2.7.7.41
   CTP + H+ + 1,2-dioctadec-11-enoyl-sn-glycerol 3-phosphate → CDP-1,2-dioctadec-11-enoylglycerol + Diphosphate  (cytoplasm)
   Genes: Paeniclostridium_sordellii_R32462__.RAST.CDS.181

63. Phosphatidylglycerol synthase (n-C18:1), EC 2.7.8.5
   CDP-1,2-dioctadec-11-enoylglycerol + Glycerol 3-phosphate → CMP + H+ + Phosphatidylglycerophosphate (dioctadec-11-enoyl, n-C18:1)  (cytoplasm)
   Genes: Paeniclostridium_sordellii_R32462__.RAST.CDS.168 or Paeniclostridium_sordellii_R32462__.RAST.CDS.1918

64. Lysophospholipase L1 (2-acylglycerophosphotidate, n-C18:1), EC 3.1.1.5
   1-octadec-11-enoyl-sn-glycerol 3-phosphate + H2O → Glycerol 3-phosphate + H+ + octadecenoate (n-C18:1)  (cytoplasm)
   Genes: Paeniclostridium_sordellii_R32462__.RAST.CDS.589

65. anteisopentadecanoyl-glycerol-3-phosphate O-acyltransferase, EC 2.3.1.15
   fa4coa,Anteiso-C15:0 CoA Anteisopentadecanoyl-CoA + Glycerol 3-phosphate + H+ → 1-anteisopentadecanoyl-sn-glycerol 3-phosphate (12-methyl-tetradecanoyl, anteiso-C15) + CoA  (cytoplasm)
   Genes: Paeniclostridium_sordellii_R32462__.RAST.CDS.2542 and Paeniclostridium_sordellii_R32462__.RAST.CDS.2489

66. anteisopentadecanoyl-1-acylglycerol-3-phosphate O-acyltransferase, EC 2.3.1.51
   1-anteisopentadecanoyl-sn-glycerol 3-phosphate (12-methyl-tetradecanoyl, anteiso-C15) + fa4coa,Anteiso-C15:0 CoA Anteisopentadecanoyl-CoA → CoA + H+ + 1,2-dianteisopentadecanoyl-sn-glycerol 3-phosphate (12-methyl-tetradecanoyl, anteiso-C15)  (cytoplasm)
   Genes: Paeniclostridium_sordellii_R32462__.RAST.CDS.896 or Paeniclostridium_sordellii_R32462__.RAST.CDS.930

67. anteisopentadecanoyl-phosphatidate cytidylyltransferase, EC 2.7.7.41
   CTP + H+ + 1,2-dianteisopentadecanoyl-sn-glycerol 3-phosphate (12-methyl-tetradecanoyl, anteiso-C15) → CDP-1,2-dianteisopentadecanoylglycerol (12-methyl-tetradecanoyl, anteiso-C15) + Diphosphate  (cytoplasm)
   Genes: Paeniclostridium_sordellii_R32462__.RAST.CDS.181

68. anteisopentadecanoyl-CDPdiacylglycerolsn-glycerol-3-phosphate 3-phosphatidyltransferase, EC 2.7.8.5
   CDP-1,2-dianteisopentadecanoylglycerol (12-methyl-tetradecanoyl, anteiso-C15) + Glycerol 3-phosphate → CMP + H+ + Phosphatidylglycerophosphate (12-methyl-tetradecanoyl, anteiso-C15)  (cytoplasm)
   Genes: Paeniclostridium_sordellii_R32462__.RAST.CDS.168 or Paeniclostridium_sordellii_R32462__.RAST.CDS.1918

69. anteisoheptadecanoyl-glycerol-3-phosphate O-acyltransferase, EC 2.3.1.15
   fa12coa,Anteiso-C17:0 CoA Anteisoheptadecanoyl-CoA + Glycerol 3-phosphate → 1-anteisoheptadecanoyl-sn-glycerol 3-phosphate (14-methyl-hexadecanoyl, anteiso-C17) + CoA  (cytoplasm)
   Genes: Paeniclostridium_sordellii_R32462__.RAST.CDS.2542 and Paeniclostridium_sordellii_R32462__.RAST.CDS.2489

70. anteisoheptadecanoyl-1-acylglycerol-3-phosphate O-acyltransferase, EC 2.3.1.51
   1-anteisoheptadecanoyl-sn-glycerol 3-phosphate (14-methyl-hexadecanoyl, anteiso-C17) + fa12coa,Anteiso-C17:0 CoA Anteisoheptadecanoyl-CoA → CoA + 1,2-dianteisoheptadecanoyl-sn-glycerol 3-phosphate (14-methyl-hexadecanoyl, anteiso-C17)  (cytoplasm)
   Genes: Paeniclostridium_sordellii_R32462__.RAST.CDS.930 or Paeniclostridium_sordellii_R32462__.RAST.CDS.896

71. anteisoheptadecanoyl-phosphatidate cytidylyltransferase, EC 2.7.7.41
   CTP + H+ + 1,2-dianteisoheptadecanoyl-sn-glycerol 3-phosphate (14-methyl-hexadecanoyl, anteiso-C17) → CDP-1,2-dianteisoheptadecanoylglycerol (14-methyl-hexadecanoyl, anteiso-C17) + Diphosphate  (cytoplasm)
   Genes: Paeniclostridium_sordellii_R32462__.RAST.CDS.181

72. anteisoheptadecanoyl-CDPdiacylglycerolsn-glycerol-3-phosphate 3-phosphatidyltransferase, EC 2.7.8.5
   CDP-1,2-dianteisoheptadecanoylglycerol (14-methyl-hexadecanoyl, anteiso-C17) + Glycerol 3-phosphate → CMP + H+ + Phosphatidylglycerophosphate (14-methyl-hexadecanoyl, anteiso-C17)  (cytoplasm)
   Genes: Paeniclostridium_sordellii_R32462__.RAST.CDS.168 or Paeniclostridium_sordellii_R32462__.RAST.CDS.1918

73. anteisoheptadecanoyl-Phosphatidylglycerophosphate phosphohydrolase, EC 3.1.3.27
   H2O + Phosphatidylglycerophosphate (14-methyl-hexadecanoyl, anteiso-C17) → Phosphatidylglycerol (14-methyl-hexadecanoyl, anteiso-C17) + phosphate  (cytoplasm)

Subsystem: Glycerophospholipid metabolism